Pathway: Xylene degradation - Acholeplasma brassicae
KEGG pathway abra00622
Organism: Acholeplasma brassicae (Prokaryotes > Bacteria > Mycoplasmatota > Acholeplasma)
Derived from the reference map by orthology, which does not show that the pathway is active here.
Class: Metabolism > Xenobiotics biodegradation and metabolism

Reactions
* 4-Methylcatechol => 2-Hydroxy-5-methyl-cis,cis-muconic semialdehyde. 4-Methylcatechol + Oxygen <=> 2-Hydroxy-5-methyl-cis,cis-muconic semialdehyde (R05295, EC 1.13.11.2). Catalysed by catechol 2,3-dioxygenase: BN85305000.
* 2,3-Dihydroxytoluene => 2-Hydroxy-6-keto-2,4-heptadienoate. 2,3-Dihydroxytoluene + Oxygen <=> 2-Hydroxy-6-keto-2,4-heptadienoate (R04089, EC 1.13.11.2). Catalysed by catechol 2,3-dioxygenase: BN85305000.
